Organism: Homo sapiens

Predicted complexes listed under this subunit:
- [this subunit], MT1M [hu.MAP3]
- MT1E, [this subunit], MT1M [hu.MAP3]

Subunit: MT1G